# Pitpnm1
Organism: Rattus norvegicus (translated from human by orthology)
Evidence: text mining, prediction, high-throughput screens or automatic expansion of pathway diagrams; not curated as such by hand
Identifier: A0A8I6AQF3

Text-mined or predicted regulation:
- A6JJR8 acts on Pitpnm1 [NetworKIN; PMID 17570479]
- Gsk3b acts on Pitpnm1 [NetworKIN; PMID 17570479]
- Transcription factors without a cited paper, each regulates transcription of Pitpnm1: A0A8I5ZMQ8 [HOCOMOCO, JASPAR, PAZAR, DoRothEA confidence C]; Egr1, Esr1, Ets1, Hnf4a, Tfap2c [PAZAR, DoRothEA confidence D]; Mbd2 [ReMap, DoRothEA confidence D]; Srebf2 [ARACNe-GTEx, ReMap, DoRothEA confidence C]